Siroheme biosynthesis in Pseudochrobactrum asaccharolyticum

Class: Porphyrin-containing compound metabolism. Proteins placed by automatic annotation (unreviewed entries).

Sub-pathway: sirohydrochlorin from precorrin-2
Step 1 of 1: precorrin-2 dehydrogenase (EC 1.3.1.76). Genes: DFR47_102324 (A0A366E6X5)
  precorrin-2 + NAD(+) = sirohydrochlorin + NADH + 2 H(+) [RHEA:15613]
